Phosphotransferase system (PTS) - Massilia forsythiae
KEGG pathway mfy02060
Organism: Massilia forsythiae (Prokaryotes > Bacteria > Betaproteobacteria > Massilia)
The steps and any description are KEGG's general ones. This genome's genes are matched to them by orthology.
Only part of this genome's gene assignments is listed here.
Class: Environmental Information Processing > Membrane transport

## Interactions and regulation (reference wiring, genes placed by orthology)
Key: -> activation, -| inhibition, => induced expression, =| repressed expression, --- binding, -+- dissociation, ..> indirect effect, -/- lost interaction, ... state change.
D-Mannose is linked to HH212_04565 [manXa] (relation type not given)
HH212_04565 [manXa] is linked to D-Mannose 6-phosphate (relation type not given)

## Genes
HH212_04565: PTS fructose transporter subunit IIA [K02793; EC 2.7.1.191]
ptsP (HH212_04555): phosphoenolpyruvate--protein phosphotransferase [K08483; EC 2.7.3.9]
